Organism: Brassica rapa

Inferred computationally, by protein orthology, from the curated rice pathway; names of forms and residue numbers follow that pathway's proteins.

Steps (the source gives no order; links and order are inferred where one step's product is used by another):

1. NPR1/NH1 activated by SA and Cu2+
Inputs: Cu2+ + ST + A01p018750.1_BraROA
Outputs: activated NPR1/NH1
Compartment: cytosol
Where:
  ST = salicylate
  activated NPR1/NH1 = complex of Cu2+, ST, A01p018750.1_BraROA
Followed by: step 2

2. Nuclear uptake of activated NPR1/NH1
Inputs: activated NPR1/NH1 [cytosol]
Outputs: activated NPR1/NH1 [nucleoplasm]
Followed by: step 3

3. TGA2/4 like binds activated NPR1/NH1
Inputs: activated NPR1/NH1 + TGA2/4 like
Outputs: TGA/activated NPR1
Compartment: nucleoplasm
Where:
  TGA2/4 like = any of Homologues of OS03G0318600, Homologues of OS01G0859500
  Homologues of OS03G0318600 = any of A05p047150.1_BraROA, A01g510900.1_BraROA, A03p039660.1_BraROA, A02p002500.1_BraROA
  Homologues of OS01G0859500 = any of A09p080060.1_BraROA, A06p006260.1_BraROA
  TGA/activated NPR1 = complex of activated NPR1/NH1, TGA2/4 like

4. Formation of EDS1/PAD4 complex
Inputs: Homologues of PAD4/EDS1 (OS11G0195500) + Homologues of PAD4/EDS1 (Os09g0392100)
Outputs: EDS1/PAD4 complex
Compartment: cytosol
Activated by: ST
Where:
  Homologues of PAD4/EDS1 (OS11G0195500) = any of A09g516440.1_BraROA, A04p008730.1_BraROA, A03p052260.1_BraROA, A02g509130.1_BraROA
  Homologues of PAD4/EDS1 (Os09g0392100) = any of A01p028970.1_BraROA, A06p021950.1_BraROA, A01p028960.1_BraROA
  EDS1/PAD4 complex = complex of Homologues of PAD4/EDS1 (OS11G0195500), Homologues of PAD4/EDS1 (Os09g0392100)
Followed by: step 5

5. Nuclear uptake of EDs1/PAD4 complex
Inputs: EDS1/PAD4 complex [cytosol]
Outputs: EDS1/PAD4 complex [nucleoplasm]
Followed by: step 6

6. Transcription of ICS1(Os09g0361500)
Outputs: Homologues of ICS1(Os09g0361500)
Compartment: nucleoplasm
Activated by: activated CaM/CBP60g/SARD1 complex | EDS1/PAD4 complex | CPK5/Ca2+/WRKY complex
Inhibitors (-): activated CaM/CBP60a complex
Where:
  Homologues of ICS1(Os09g0361500) = any of A06p016390.1_BraROA, A02p027590.1_BraROA, A07p047490.1_BraROA, A07p047500.1_BraROA
  activated CaM/CBP60g/SARD1 complex = complex of Homologues of Os02g0177800, Homologues of OS01G0134700, CaM/Ca2+
  Homologues of Os02g0177800 = any of A10p020920.1_BraROA, A09p013410.1_BraROA, A06p040540.1_BraROA, A02p013950.1_BraROA, A01p018390.1_BraROA
  Homologues of OS01G0134700 = any of A07p046730.1_BraROA, A07p036420.1_BraROA
  CaM/Ca2+ = complex of Ca2+, Ghost homologue of CaM
  activated CaM/CBP60a complex = complex of A06p036310.1_BraROA, CaM/Ca2+
  CPK5/Ca2+/WRKY complex = complex of CPK5/Ca2+ complex, Homologues of Os06g0649000
  CPK5/Ca2+ complex = complex of Homologues of OS02G0685900, Ca2+
  Homologues of OS02G0685900 = any of A06p058100.1_BraROA, A09p012400.1_BraROA, A01p003420.1_BraROA, A06p041750.1_BraROA
  Homologues of Os06g0649000 = any of A01p006680.1_BraROA, A07p033340.1_BraROA, A08p025580.1_BraROA, A02p031570.1_BraROA, A07p051860.1_BraROA

7. Transcription of WRKY 13
Outputs: A09g517460.1_BraROA
Compartment: nucleoplasm
Followed by: step 8

8. Transcription of WRKY42
Outputs: Homologues of WRKY42
Compartment: nucleoplasm
Inhibitors (-): A09g517460.1_BraROA
Where:
  Homologues of WRKY42 = any of A01p006900.1_BraROA, A03p065840.1_BraROA, A08p025740.1_BraROA, A04p024380.1_BraROA

9. Cu2+ Salicylic acid activate NPR3/NPR4
Inputs: Homologues of OsNH3/OsNH2/NPR3/NPR4 Like (OS01G0767900) + Cu2+ + ST
Outputs: activated NPR3/NPR4
Compartment: cytosol
Where:
  Homologues of OsNH3/OsNH2/NPR3/NPR4 Like (OS01G0767900) = any of A01p012330.1_BraROA, A06p055640.1_BraROA, A02p041740.1_BraROA
  activated NPR3/NPR4 = complex of Cu2+, ST, Homologues of OsNH3/OsNH2/NPR3/NPR4 Like (OS01G0767900)
Followed by: step 10

10. Proteasomal degradation of OsNH1/NPR1 like
Inputs: A01p018750.1_BraROA
Compartment: cytosol
Activated by: activated NPR3/NPR4

11. SA binds and activates OsMPK6
Inputs: ST + A09p033100.1_BraROA
Outputs: activated MPK6
Compartment: cytosol
Where:
  activated MPK6 = complex of ST, A09p033100.1_BraROA

12. Homologous recombination DNA repair (BRCA2A like)
Inputs: A03p000300.1_BraROA + DNA breakage
Outputs: Homologous recombination/ DNA repair
Compartment: nucleoplasm

13. Homologous recombiantion DNA repair (RAD51)
Inputs: Homologues of RAD51 (Os12g0497300) + DNA breakage
Outputs: Homologous recombination/ DNA repair
Compartment: nucleoplasm
Activated by: salicylate
Where:
  Homologues of RAD51 (Os12g0497300) = any of A03p010620.1_BraROA, A10p025660.1_BraROA

Participating genes (47): A01g510900.1_BraROA, A01p003420.1_BraROA, A01p006680.1_BraROA, A01p006900.1_BraROA, A01p012330.1_BraROA, A01p018390.1_BraROA, A01p018750.1_BraROA, A01p028960.1_BraROA, A01p028970.1_BraROA, A02g509130.1_BraROA, A02p002500.1_BraROA, A02p013950.1_BraROA, A02p027590.1_BraROA, A02p031570.1_BraROA, A02p041740.1_BraROA, A03p000300.1_BraROA, A03p010620.1_BraROA, A03p039660.1_BraROA, A03p052260.1_BraROA, A03p065840.1_BraROA, A04p008730.1_BraROA, A04p024380.1_BraROA, A05p047150.1_BraROA, A06p006260.1_BraROA, A06p016390.1_BraROA, A06p021950.1_BraROA, A06p036310.1_BraROA, A06p040540.1_BraROA, A06p041750.1_BraROA, A06p055640.1_BraROA, A06p058100.1_BraROA, A07p033340.1_BraROA, A07p036420.1_BraROA, A07p046730.1_BraROA, A07p047490.1_BraROA, A07p047500.1_BraROA, A07p051860.1_BraROA, A08p025580.1_BraROA, A08p025740.1_BraROA, A09g516440.1_BraROA, A09g517460.1_BraROA, A09p012400.1_BraROA, A09p013410.1_BraROA, A09p033100.1_BraROA, A09p080060.1_BraROA, A10p020920.1_BraROA, A10p025660.1_BraROA

Name of the pathway: Salicylic acid signaling
Plant Reactome R-BRA-6788019

Parent pathway: Hormone signaling, transport, and metabolism